Nucleotides and nucleic acids in Henriciella marina DSM 19595
Subsystem of EMBL GEMs Henriciella marina DSM 19595, a genome-scale metabolic model of Henriciella marina DSM 19595. It holds 4 reactions and 4 genes.
The model file names no subsystems; reactions are grouped by the subsystem or pathway that their identifiers have in BiGG, VMH, KEGG or MetaCyc, so a group may be only a fragment of its pathway.

- ATP + Deoxyinosine → ADP + DIMP in the cytosol. Deoxyinosine kinase, no gene assigned.
- ATP + N2-Formyl-N1-(5-phospho-D-ribosyl)glycinamide + L-Glutamine + H2O → ADP + 2-(Formamido)-N1-(5-phospho-D-ribosyl)acetamidine + L-Glutamate + 2 H+ + Phosphate in the cytosol. Phosphoribosylformylglycinamidine synthase (EC 6.3.5.3), encoded by WP_018148225.1 and WP_018149588.1 and WP_026180843.1.
- ATP + 2-(Formamido)-N1-(5-phospho-D-ribosyl)acetamidine → ADP + 5-amino-1-(5-phospho-D-ribosyl)imidazole + H+ + Phosphate in the cytosol. Phosphoribosylaminoimidazole synthetase (EC 6.3.3.1), encoded by WP_026180520.1.
- 2 H2O + O2 + Urate → Allantoin + CO2 + Hydrogen peroxide in the cytosol. Uricase (EC 1.7.3.3), no gene assigned.

Genes: WP_026180520.1, WP_018148225.1, WP_018149588.1, WP_026180843.1